Type II secretion/Type IV pili in Ignavibacteriales bacterium

Genome GCA_015709675.1 (Other_Bacteria); 7 of 27 orthologous groups present.

- GspC, Type II secretion system/type IV pili GspC/PulC/PilP protein, contains PDZ domain (COG3031): HRU80_13700 (QOJ29867.1, 856 aa)
- GspD, Type II/type III secretion systems/type IV pilus secretin GspD/PulD/PilQ/YscC/InvG/EscC/HrcC,GspD/ SctC family (COG1450): HRU80_04520 (QOJ28177.1, 408 aa)
- GspE, Type II secretion system/type IV pilus assembly ATPase GspE/PulE/PilB (COG2804): HRU80_04495 (QOJ28173.1, 596 aa)
- GspF, Type II secretion system/type IV pilus membrane platform protein GspF/PulF/PilC (COG1459): HRU80_04490 (QOJ28172.1, 459 aa)
- GspL, Type II secretion system/type IV pilus alignment protein GspL/PulL/PilM (COG4972): HRU80_07400 (QOJ28714.1, 306 aa)
- PilF, Type IV pilus assembly pilotin PilF, contains TPR repeats (COG3063): HRU80_02705 (QOJ27836.1, 797 aa), HRU80_09790 (QOJ29161.1, 921 aa), HRU80_12550 (QOJ29659.1, 473 aa), HRU80_13055 (QOJ29751.1, 281 aa)
- PilT, Type IV pilus retraction ATPase PilT/PilU (COG2805): HRU80_04500 (QOJ30452.1, 388 aa)
Not found in this genome: EpsS (COG6003), FimT (COG4970), GspM (COG3166), GspN (COG6001), GspO (COG1989), GspO (COG2165), GspS (COG6002), ComE (COG4796), PulJ (COG4795), PilO (COG3167), FimV (COG3170), PilA (COG4969), PilE (COG4968), PilJ (COG6004), PilV (COG4967), PilW (COG4966), PilX (COG4726), PilY1 (COG3419), PilX2 (COG6006), PilY2 (COG6005)
